Homologous recombination - Microchaete diplosiphon
KEGG pathway mdp03440
Organism: Microchaete diplosiphon (Prokaryotes > Bacteria > Cyanobacteriota > Microchaete)
Genes are placed on KEGG's reference pathway by orthology. The organism may not use every step.
Only part of this genome's gene assignments is listed here.
Class: Genetic Information Processing > Replication and repair

## Genes
- NIES3275_54850: polynucleotide phosphorylase/polyadenylase [K00962; EC 2.7.7.8]
- NIES3275_46320: crossover junction endodeoxyribonuclease RuvC [K01159; EC 3.1.21.10]
- NIES3275_18310: DnaB helicase [K02314; EC 5.6.2.3]
- NIES3275_29960: replicative DNA helicase [K02314; EC 5.6.2.3]
- NIES3275_74020: DnaB helicase [K02314; EC 5.6.2.3]
- dnaG (NIES3275_11960): DNA primase [K02316; EC 2.7.7.101]
- NIES3275_07390: DNA polymerase III alpha subunit [K02337; EC 2.7.7.7]
- NIES3275_56440: DNA polymerase III alpha subunit [K02337; EC 2.7.7.7]
- NIES3275_08520: DNA polymerase III beta subunit [K02338; EC 2.7.7.7]
- NIES3275_72370: DNA polymerase III beta subunit family protein [K02338; EC 2.7.7.7]
- NIES3275_10940: DNA polymerase III subunit delta [K02340; EC 2.7.7.7]
- NIES3275_72320: hypothetical protein [K02340; EC 2.7.7.7]
- NIES3275_13530: DNA polymerase III, delta prime subunit [K02341; EC 2.7.7.7]
- NIES3275_72310: DNA polymerase III subunit delta' [K02341; EC 2.7.7.7]
- dnaX (NIES3275_61970): DNA polymerase III subunit gamma/tau [K02343; EC 2.7.7.7]
- NIES3275_72360: ATPase [K02343; EC 2.7.7.7]
- ruvB (NIES3275_62880): Holliday junction DNA helicase RuvB [K03551; EC 5.6.2.4]
- recA (NIES3275_49650): recombination protein RecA [K03553]
- NIES3275_23420: RecD/TraA family helicase [K03581; EC 3.1.11.5]
- recO (NIES3275_04050): DNA repair protein RecO (recombination protein O) [K03584]
- NIES3275_24860: ATP-dependent DNA helicase RecQ [K03654; EC 5.6.2.4]
- NIES3275_51730: ATP-dependent DNA helicase RecQ [K03654; EC 5.6.2.4]
- NIES3275_48920: ATP-dependent DNA helicase RecG [K03655; EC 5.6.2.4]
- NIES3275_20880: UvrD/REP helicase [K03657; EC 5.6.2.4]
- NIES3275_49610: ATP-dependent DNA helicase PcrA [K03657; EC 5.6.2.4]
- NIES3275_41800: primosomal protein N' [K04066; EC 5.6.2.4]
- NIES3275_53450: single-stranded-DNA-specific exonuclease RecJ [K07462; EC 3.1.-.-]
